Sulfur relay system - Fontisubflavum oceani
KEGG pathway rhoc04122
Organism: Fontisubflavum oceani (Prokaryotes > Bacteria > Alphaproteobacteria > Fontisubflavum)
Genes are placed on KEGG's reference pathway by orthology. The organism may not use every step.
Class: Genetic Information Processing > Folding, sorting and degradation

## Interactions and regulation (reference wiring, genes placed by orthology)
* QTA57_13145 [iscS] activates sseA/QTA57_08125 [TST].
* QTA57_13145 [iscS] activates QTA57_14490 [tusA].
* moaD activates QTA57_03555 [MOCS2B].

## Genes
* QTA57_13145: aminotransferase class V-fold PLP-dependent enzyme [K04487; EC 2.8.1.7]
* sseA (QTA57_06595): 3-mercaptopyruvate sulfurtransferase [K01011; EC 2.8.1.1, 2.8.1.2]
* QTA57_08125: sulfurtransferase [K01011; EC 2.8.1.1, 2.8.1.2]
* QTA57_14490: sulfurtransferase TusA family protein [K04085; EC 2.8.1.-]
* mnmA (QTA57_14935): tRNA 2-thiouridine(34) synthase MnmA [K00566; EC 2.8.1.13]
* QTA57_03555: molybdenum cofactor biosynthesis protein MoaE [K03635; EC 2.8.1.12]
* moaA (QTA57_00770): GTP 3',8-cyclase MoaA [K03639; EC 4.1.99.22]
* moaA (QTA57_14185): GTP 3',8-cyclase MoaA [K03639; EC 4.1.99.22]
* moaD (QTA57_03560): molybdopterin converting factor subunit 1 [K03636]
* moaC (QTA57_12450): cyclic pyranopterin monophosphate synthase MoaC [K03637; EC 4.6.1.17]
* moaB (QTA57_03480): molybdenum cofactor biosynthesis protein [K03638; EC 2.7.7.75]
